A KEGG organism pathway
Organism: Fructilactobacillus carniphilus (Prokaryotes > Bacteria > Bacilli > Fructilactobacillus)
Genes are placed on KEGG's reference pathway by orthology. The organism may not use every step.
Only part of this genome's gene assignments is listed here.

Reaction sequence 1 (genes listed for only part of it)
Step 1: L-Glutamine => Carbamoyl phosphate. Reaction R00575.
Step 2: Carbamoyl phosphate => N-Carbamoyl-L-aspartate. Reaction R01397.
Step 3: N-Carbamoyl-L-aspartate <=> (S)-Dihydroorotate. Reaction R01993.
Step 4: (S)-Dihydroorotate <=> Orotate. (S)-Dihydroorotate + Fumarate <=> Orotate + Succinate (R01867, EC 1.3.98.1). Catalysed by dihydroorotate dehydrogenase (fumarate): M3M37_03750.
Step 5: Orotate + 5-Phospho-alpha-D-ribose 1-diphosphate <=> Orotidine 5'-phosphate. Orotidine 5'-phosphate + Diphosphate <=> Orotate + 5-Phospho-alpha-D-ribose 1-diphosphate (R01870, EC 2.4.2.10). Catalysed by orotate phosphoribosyltransferase: pyrE (M3M37_05390).
Step 6: Orotidine 5'-phosphate => UMP. Orotidine 5'-phosphate <=> UMP + CO2 (R00965, EC 4.1.1.23). Catalysed by orotidine-5'-phosphate decarboxylase: pyrF (M3M37_05395).

Further reactions
  UDP => dUDP. dUDP + Thioredoxin disulfide + H2O <=> Thioredoxin + UDP (R02018, EC 1.17.4.1). Catalysed by ribonucleoside-diphosphate reductase alpha chain: nrdE (M3M37_04385).
  dTMP => dTDP. ATP + dTMP <=> ADP + dTDP (R02094, EC 2.7.4.9). Catalysed by dTMP kinase: tmk (M3M37_04335).
  UMP <=> UDP. ATP + UMP <=> ADP + UDP (R00158, EC 2.7.4.22). Catalysed by uridylate kinase: pyrH (M3M37_01945).
  Uracil => UMP. UMP + Diphosphate <=> Uracil + 5-Phospho-alpha-D-ribose 1-diphosphate (R00966, EC 2.4.2.9). Catalysed by uracil phosphoribosyltransferase: upp (M3M37_03575); pyrimidine operon attenuation protein / uracil phosphoribosyltransferase: pyrR (M3M37_02485).
  Uridine => UMP. ATP + Uridine <=> ADP + UMP (R00964, EC 2.7.1.48). Catalysed by uridine kinase: udk (M3M37_02855).
  Uridine => UMP. UTP + Uridine <=> UDP + UMP (R00967). Catalysed by uridine kinase: udk.
  Uridine => UMP. GTP + Uridine <=> GDP + UMP (R00968, EC 2.7.1.48). Catalysed by uridine kinase: udk.
  Uridine => UMP. ITP + Uridine <=> IDP + UMP (R00970). Catalysed by uridine kinase: udk.
  Uridine => UMP. dGTP + Uridine <=> dGDP + UMP (R01880). Catalysed by uridine kinase: udk.
  Uridine => UMP. dTTP + Uridine <=> dTDP + UMP (R02097). Catalysed by uridine kinase: udk.
  Uridine => UMP. dCTP + Uridine <=> dCDP + UMP (R02327). Catalysed by uridine kinase: udk.
  Uridine => UMP. dUTP + Uridine <=> dUDP + UMP (R02332). Catalysed by uridine kinase: udk.
  dUMP => dUDP. ATP + dUMP <=> ADP + dUDP (R02098, EC 2.7.4.9). Catalysed by dTMP kinase: tmk.
  Deoxyuridine => dUMP. ATP + Deoxyuridine <=> ADP + dUMP (R02099, EC 2.7.1.21). Catalysed by thymidine kinase: M3M37_03600.
  Thymidine => dTMP. ATP + Thymidine <=> ADP + dTMP (R01567, EC 2.7.1.21). Catalysed by thymidine kinase: M3M37_03600.
  Cytosine => Uracil. Cytosine + H2O <=> Uracil + Ammonia (R00974, EC 3.5.4.1). Catalysed by cytosine/creatinine deaminase: codA (M3M37_05320).
  Cytidine => CMP. ATP + Cytidine <=> ADP + CMP (R00513, EC 2.7.1.48). Catalysed by uridine kinase: udk.
  Cytidine => CMP. UTP + Cytidine <=> UDP + CMP (R00516). Catalysed by uridine kinase: udk.
  CMP <=> CDP. ATP + CMP <=> ADP + CDP (R00512, EC 2.7.4.25). Catalysed by CMP/dCMP kinase: cmk (M3M37_02270).
  CDP => dCDP. dCDP + Thioredoxin disulfide + H2O <=> Thioredoxin + CDP (R02024, EC 1.17.4.1). Catalysed by ribonucleoside-diphosphate reductase alpha chain: nrdE.
  dCMP <=> dCDP. ATP + dCMP <=> ADP + dCDP (R01665, EC 2.7.4.25). Catalysed by CMP/dCMP kinase: cmk.
  Cytidine => CMP. GTP + Cytidine <=> GDP + CMP (R00517, EC 2.7.1.48). Catalysed by uridine kinase: udk.
  Cytidine => CMP. dATP + Cytidine <=> dADP + CMP (R01548). Catalysed by uridine kinase: udk.
  Cytidine => CMP. dGTP + Cytidine <=> dGDP + CMP (R02091). Catalysed by uridine kinase: udk.
  Cytidine => CMP. dCTP + Cytidine <=> dCDP + CMP (R02371). Catalysed by uridine kinase: udk.
  Cytidine => CMP. dUTP + Cytidine <=> dUDP + CMP (R02372). Catalysed by uridine kinase: udk.
  5-Methylcytosine => Thymine. 5-Methylcytosine + H2O <=> Thymine + Ammonia (R01411, EC 3.5.4.1). Catalysed by cytosine/creatinine deaminase: codA.

This pathway is Pyrimidine metabolism - Fructilactobacillus carniphilus.
KEGG pathway fcp00240
Class: Metabolism > Nucleotide metabolism
